EMBL GEMs Roseovarius pacificus DSM 29589: genome-scale metabolic model of Roseovarius pacificus DSM 29589
Built automatically with CarveMe from the RefSeq genome (Machado et al. 2018, PMID 30192979).

The model has 1674 reactions, 1188 metabolites and 909 genes. Metabolites by compartment: cytosol 858, periplasm 186, extracellular space 144.
The model file names no subsystems; reactions are grouped by the subsystem or pathway that their identifiers have in BiGG, VMH, KEGG or MetaCyc, so a group may be only a fragment of its pathway.

Subsystems (reactions, genes):
- Exchange and demand reactions: 146, 0
- Cofactor and Prosthetic Group Biosynthesis: 132, 114
- Transport, Inner Membrane: 119, 101
- Glycerophospholipid metabolism: 117, 21
- Cell Envelope Biosynthesis: 111, 51
- Nucleotide Salvage Pathway: 93, 49
- Alternate Carbon Metabolism: 83, 85
- Transport, Outer Membrane Porin: 75, 4
- Transport: 65, 67
- Membrane Lipid Metabolism: 59, 39
- Inorganic Ion Transport and Metabolism: 38, 35
- Arginine and proline metabolism: 35, 34
- Murein Recycling: 26, 20
- PHAs Metabolism: 24, 2
- Purine and Pyrimidine Biosynthesis: 22, 22
- Valine, leucine, and isoleucine metabolism: 21, 22
- Transport, extracellular: 21, 15
- Transport, Outer Membrane: 19, 5
- Methionine Metabolism: 19, 16
- Tyrosine, Tryptophan, and Phenylalanine Metabolism: 19, 28
- Glycolysis / Gluconeogenesis: 18, 25
- Histidine metabolism: 17, 19
- Lysine metabolism: 16, 11
- Oxidative Phosphorylation: 16, 19
- Reactions with no subsystem: 15, 14
- Folate Metabolism: 14, 14
- Pyruvate metabolism: 12, 16
- Glycine and Serine Metabolism: 12, 12
- Amino acids and related molecules: 12, 9
- Threonine and Lysine Metabolism: 12, 18
- Murein Biosynthesis: 12, 9
- Citric Acid Cycle: 11, 13
- Cysteine Metabolism: 11, 14
- Pentose phosphate pathway: 11, 9
- Lipopolysaccharide Biosynthesis / Recycling: 11, 9
- Membrane Metabolism: 10, 1
- Carbohydrates and related molecules: 9, 5
- Nitrogen metabolism: 9, 9
- 4 hydroxyphenylacetate catabolism: 7, 7
- Nucleotides and nucleic acids: 7, 5
- Valine, leucine and isoleucine degradation: 7, 7
- Aromatic Compounds Degradation, B Ketoadipate pathway: 6, 6
- Aromatic Compound degradation: 6, 5
- Lipids: 6, 4
- Methylglyoxal Metabolism: 6, 9
- Vitamins and Cofactor Biosynthesis: 5, 5
- Butanoate metabolism: 5, 4
- Glutamate metabolism: 5, 11
- Anaplerotic Reactions: 5, 7
- NAD Metabolism: 5, 5
- Coenzymes and prosthetic groups: 4, 2
- Alanine and Aspartate Metabolism: 4, 8
- Sulfur metabolism: 4, 2
- Other Amino Acid Metabolism: 4, 6
- Fatty acid synthesis: 4, 2
- Central Metabolism: 4, 7
- Glyoxylate and dicarboxylate metabolism: 4, 7
- Glycine, serine, alanine, and threonine metabolism: 4, 4
- Glycolysis: 3, 1
- Tyrosine metabolism: 3, 2
- Fatty Acid Degradation: 3, 6
- Riboflavin metabolism: 3, 4
- Propanoate metabolism: 3, 3
- Nucleotide Metabolism: 3, 3
- TCA cycle: 3, 6
- Amino Acid Metabolism: 3, 3
- Folate biosynthesis: 3, 2
- Pyrimidine catabolism: 3, 3
- Polyprenyl Metabolism: 3, 2
- Fatty acid activation: 3, 4
- Nucleotides: 2, 2
- Glycerolipid metabolism: 2, 3
- Alternate Carbon and Nitrogen source, Amines and Polyamines Metabolism: 2, 3
- Glycerolipid Synthesis: 2, 1
- Putative Transporters: 2, 0
- Energy Metabolism: 2, 2
- Fatty Acid Metabolism: 2, 0
- Photosynthesis: 2, 2
- Galactose metabolism: 2, 0
- Glyoxylate Metabolism: 2, 2
- Glutathione metabolism: 2, 3
- Biomass and maintenance functions: 2, 2
- Gluconeogenesis: 2, 3
- Respiration: 2, 2
- Pyrimidine metabolism: 2, 1
- Benzoate degradation: 1, 3
- Urea cycle and metabolism of amino groups: 1, 1
- Aminosugars metabolism: 1, 0
- Pyruvate Met: 1, 1
- Transport of unknown mechanism: 1, 0
- Purine metabolism (De novo): 1, 2
- IMP Biosynthesis: 1, 2
- Stickland Reaction: 1, 1
- Redox Metabolism: 1, 2
- Glycine, serine and threonine metabolism: 1, 2
- Other function: 1, 1
- Secondary transporters: 1, 0
- Methane metabolism: 1, 7
- Wood Ljungadhl Pathway: 1, 1
- Calvin cycle/Pentose phosphate pathway: 1, 0
- Terpenoid backbone biosynthesis: 1, 2
- Fatty acid elongation: 1, 2
- Channel-type facilitator: 1, 5
- Fructose and mannose metabolism: 1, 1
- Inositol phosphate metabolism: 1, 1
- 1 2 Propanediol Catabolism: 1, 1
- Inositol Metabolism: 1, 1
- Starch and sucrose metabolism: 1, 0
- Other: 1, 0
- Vitamin B6 metabolism: 1, 1
- Pyridoxine Metabolism: 1, 1
- Alanine, aspartate and glutamate metabolism: 1, 2
- Oxidoreduction of electron transfer metabolites: 1, 1
- SUCC transport: 1, 1
- Cofactor and Prosthetic Group Metabolism: 1, 3
- ATP-driven transport: 1, 5
- Tryptophan metabolism: 1, 6
- UREA CYCLE: 1, 4
- Transport, ABC system: 1, 5

Biomass reaction Biomass reaction: 0.000215957 10-Formyltetrahydrofolate + 0.497466 L-Alanine + 0.000215957 S-Adenosyl-L-methionine + 0.286451 L-Arginine + 0.233442 L-Asparagine + 0.233442 L-Aspartate + 52.4155 ATP + 0.00504062 Calcium + 0.00504062 Chloride + 0.000557809 Coenzyme A + 9.68419e-05 Co2+ + 0.129292 CTP + 0.000686609 Cu2+ + 0.0886878 L-Cysteine + 0.0253397 DATP + 0.0261638 DCTP + 0.0261638 DGTP + 0.0253397 DTTP + 0.000215957 Flavin adenine dinucleotide oxidized + 0.00650293 Fe2+ + 0.00756142 Fe3+ + 0.254849 L-Glutamine + 0.254849 L-Glutamate + 0.59329 Glycine + 0.208303 GTP + 47.0666 H2O + 0.0917461 L-Histidine + 0.281354 L-Isoleucine + 0.189029 Potassium + 0.436303 L-Leucine + 0.332324 L-Lysine + 0.148832 L-Methionine + 0.00840103 Magnesium + 0.000215957 5,10-Methylenetetrahydrofolate + 0.000669178 Mn2+ + 9.68419e-05 Menaquinol 8 + 0.00177318 Nicotinamide adenine dinucleotide + 0.000432883 Nicotinamide adenine dinucleotide phosphate + 0.179414 L-Phenylalanine + 0.214074 L-Proline + 0.000215957 Pyridoxal 5'-phosphate + 0.000215957 Riboflavin + 0.208977 L-Serine + 0.004201 Sulfate + 0.000215957 5,6,7,8-Tetrahydrofolate + 0.000215957 Thiamine diphosphate + 0.245675 L-Threonine + 0.0550478 L-Tryptophan + 0.133541 L-Tyrosine + 0.0968419 Undecaprenyl-diphospho-N-acetylmuramoyl-(N-acetylglucosamine)-L-ala-D-glu-meso-2,6-diaminopimeloyl-D-ala-D-ala + 0.139553 UTP + 0.409798 L-Valine + 0.000330231 Zinc => 52.2462 ADP + 52.2462 H+ + 52.242 Phosphate + 0.749462 Diphosphate